L-tyrosine biosynthesis in Streptomyces diastatochromogenes

Class: Amino-acid biosynthesis. Proteins placed by automatic annotation (unreviewed entries).

Sub-pathway: (4-hydroxyphenyl)pyruvate from prephenate (NAD(+) route)
Step 1 of 1: prephenate dehydrogenase (EC 1.3.1.12). Genes: BEK98_12915 (A0A233SK99)
  prephenate + NAD(+) = 3-(4-hydroxyphenyl)pyruvate + CO2 + NADH [RHEA:13869]
